EMBL GEMs Anaerolinea thermophila UNI 1: Murein Recycling
Organism: Anaerolinea thermophila UNI 1
16 reactions and 10 genes.
The model file names no subsystems; reactions are grouped by the subsystem or pathway that their identifiers have in BiGG, VMH, KEGG or MetaCyc, so a group may be only a fragment of its pathway.

1. Murein D,D-endopeptidase (murein5px4p) (periplasm) (MDDEP3pp)
   H2O + Two disacharide linked murein units, pentapeptide crosslinked tetrapeptide (A2pm->D-ala) (middle of chain) => Two linked disacharide pentapeptide and tetrapeptide murein units (uncrosslinked, middle of chain)  (periplasm)

2. Murein L,D-endopeptidase (murein3px3p) (periplasm) (MLDEP1pp)
   H2O + Two disacharide linked murein units, tripeptide crosslinked tripeptide (A2pm->A2pm) (middle of chain) => Two linked disacharide tripeptide murein units (uncrosslinked, middle of chain)  (periplasm)
   Genes: WP_013559362.1 or WP_013560047.1 or WP_013560897.1 or WP_013560898.1 or WP_013561042.1

3. Murein lytic transglycosylase (murein3p3p) (periplasm) (MLTGY3pp)
   Two linked disacharide tripeptide murein units (uncrosslinked, middle of chain) => 2 N-Acetyl-D-glucosamine(anhydrous)N-Acetylmuramyl-tripeptide  (periplasm)
   Genes: WP_013559839.1 or WP_013560770.1 or WP_013561324.1

4. GlcNAc-anhMurNAc tripeptide transport in via proton symport (periplasm) (AGM3Pt2pp)
   N-Acetyl-D-glucosamine(anhydrous)N-Acetylmuramyl-tripeptide [periplasm] + H+ [periplasm] => N-Acetyl-D-glucosamine(anhydrous)N-Acetylmuramyl-tripeptide [cytosol] + H+ [cytosol]

5. N-Acetyl-D-glucosamine(anhydrous)N-Acetylmuramyl-tripeptide amidase (AGM3PA)
   N-Acetyl-D-glucosamine(anhydrous)N-Acetylmuramyl-tripeptide + H2O => L-alanine-D-glutamate-meso-2,6-diaminoheptanedioate + N-Acetyl-D-glucosamine(anhydrous)N-Acetylmuramic acid  (cytosol)

6. UDP-N-acetylmuramate:L-alanyl-gamma-D-glutamyl-meso-diaminopimelate ligase (UM3PL)
   L-alanine-D-glutamate-meso-2,6-diaminoheptanedioate + ATP + UDP-N-acetylmuramate => ADP + H+ + Phosphate + UDP-N-acetylmuramoyl-L-alanyl-D-gamma-glutamyl-meso-2,6-diaminopimelate  (cytosol)

7. N-Acetyl-D-glucosamine(anhydrous)N-Acetylmuramyl beta -1,4-N-acetylglucosaminidase (AGMH)
   N-Acetyl-D-glucosamine(anhydrous)N-Acetylmuramic acid + H2O => N-Acetyl-D-glucosamine + 1,6-anhydrous-N-Acetylmuramate  (cytosol)
   Genes: WP_013559527.1 or WP_013560137.1

8. N-acetylglucosamine kinase (ACGAMK), EC 2.7.1.59
   N-Acetyl-D-glucosamine + ATP => N-Acetyl-D-glucosamine 6-phosphate + ADP + H+  (cytosol)

9. 1,6-anhydrous-N-Acetylmuramate kinase (ANHMK)
   1,6-anhydrous-N-Acetylmuramate + ATP + H2O => N-acetylmuramate 6-phosphate + ADP + H+  (cytosol)

10. N-Acetyl-D-glucosamine(anhydrous)N-Acetylmuramyl-tripeptide beta -1,4-N-acetylglucosaminidase (AGM3PH)
   N-Acetyl-D-glucosamine(anhydrous)N-Acetylmuramyl-tripeptide + H2O => N-Acetyl-D-glucosamine + 1,6-anhydrous-N-Acetylmuramyl-tripeptide  (cytosol)
   Genes: WP_013559527.1 or WP_013560137.1

11. Anhydrous-N-Acetylmuramyl-tripeptide amidase (AM3PA)
   1,6-anhydrous-N-Acetylmuramyl-tripeptide + H2O => L-alanine-D-glutamate-meso-2,6-diaminoheptanedioate + 1,6-anhydrous-N-Acetylmuramate  (cytosol)

12. Murein lytic transglycosylase (murein4p4p) (periplasm) (MLTGY1pp)
   Two linked disacharide tetrapeptide murein units (uncrosslinked, middle of chain) => 2 N-Acetyl-D-glucosamine(anhydrous)N-Acetylmuramyl-tetrapeptide  (periplasm)
   Genes: WP_013559839.1 or WP_013560770.1 or WP_013561324.1

13. GlcNAc-anhMurNAc tetrapeptide transport in via proton symport (periplasm) (AGM4Pt2pp)
   N-Acetyl-D-glucosamine(anhydrous)N-Acetylmuramyl-tetrapeptide [periplasm] + H+ [periplasm] => N-Acetyl-D-glucosamine(anhydrous)N-Acetylmuramyl-tetrapeptide [cytosol] + H+ [cytosol]

14. N-Acetyl-D-glucosamine(anhydrous)N-Acetylmuramyl-tetrapeptide L,D-carboxypeptidase (AGM4PCP)
   N-Acetyl-D-glucosamine(anhydrous)N-Acetylmuramyl-tetrapeptide + H2O => D-Alanine + N-Acetyl-D-glucosamine(anhydrous)N-Acetylmuramyl-tripeptide  (cytosol)

15. N-Acetyl-D-glucosamine(anhydrous)N-Acetylmuramyl-tetrapeptide beta -1,4-N-acetylglucosaminidase (AGM4PH)
   N-Acetyl-D-glucosamine(anhydrous)N-Acetylmuramyl-tetrapeptide + H2O => N-Acetyl-D-glucosamine + 1,6-anhydrous-N-Acetylmuramyl-tetrapeptide  (cytosol)
   Genes: WP_013559527.1 or WP_013560137.1

16. Anhydrous-N-Acetylmuramyl-tetrapeptide L,D-carboxypeptidase (AM4PCP)
   1,6-anhydrous-N-Acetylmuramyl-tetrapeptide + H2O => D-Alanine + 1,6-anhydrous-N-Acetylmuramyl-tripeptide  (cytosol)